MapMan bin: Multi-process regulation > circadian clock system > core oscillator protein (LHY/CCA1)
Species: Acer truncatum
Database: MapMan bin assignment (PLAZA 5.0)
Identifier: 27.1.1
Parent bin: Multi-process regulation > circadian clock system

Genes assigned to this bin (2):
- Atru.chr5.787
- Atru.chr5.788
